Organism: Chryseobacterium cheonjiense. Proteins placed by automatic annotation (unreviewed entries).

Member: lipid IVA 3-deoxy-D-manno-octulosonic acid transferase (EC 2.4.99.12). Genes: HHL20_15315 (A0A7Y0FJN0)
  lipid IVA (E. coli) + CMP-3-deoxy-beta-D-manno-octulosonate = alpha-Kdo-(2->6)-lipid IVA (E. coli) + CMP + H(+) [RHEA:28066]

Pathway: LPS core biosynthesis (bacterial outer membrane biogenesis) in Chryseobacterium cheonjiense.
